Pathway: SNARE interactions in vesicular transport - Neomonachus schauinslandi (Hawaiian monk seal)
KEGG pathway nsu04130
Organism: Neomonachus schauinslandi (Hawaiian monk seal) (Eukaryotes > Animals > Mammals > Carnivora)
Projected from a reference pathway through KEGG orthologs, so not all of it need apply to this organism.
Class: Genetic Information Processing > Folding, sorting and degradation

[Interactions and regulation (reference wiring, genes placed by orthology)]
* VAMP1 group (VAMP1, VAMP2, VAMP3, 110570764 [VAMP3]) activates the complex of SNAP23 + STX1A group (STX1A, STX2, STX1B, STX4, 110576161 [STX1B_2_3], 123326185 [STX1B_2_3]).
* VAMP4 activates the complex of SNAP23 + STX1A group.
* VAMP4 activates the complex of STX16 + STX6 + VTI1B/VTI1A.
* YKT6 activates the complex of VTI1B/VTI1A + STX8 + STX7.
* BET1/BET1L activates the complex of SEC22B + GOSR2 + STX5.
* SEC22B activates the complex of BNIP1 + USE1 + STX18.

[Genes]
* STX18 (110569768): syntaxin-18 isoform X1 [K08492]
* STX16 (110569915): syntaxin-16 isoform X1 [K08489]
* 110570764: vesicle-associated membrane protein 3 [K13505]
* VTI1B (110571606): vesicle transport through interaction with t-SNAREs homolog 1B [K08493]
* STX6 (110573946): syntaxin-6 [K08498]
* VAMP7 (110573979): vesicle-associated membrane protein 7 [K08515]
* VAMP4 (110574016): vesicle-associated membrane protein 4 isoform X1 [K08513]
* USE1 (110574453): vesicle transport protein USE1 [K08507]
* VAMP3 (110574642): vesicle-associated membrane protein 3 [K13505]
* STX5 (110575911): syntaxin-5 isoform X1 [K08490]
* 110576161: uncharacterized protein LOC110576161 [K08486]
* SNAP29 (110578345): synaptosomal-associated protein 29 isoform X1 [K08509]
* STX19 (110578421): syntaxin-19 [K08487]
* BET1 (110579929): BET1 homolog [K08504]
* SEC22B (110580479): vesicle-trafficking protein SEC22b [K08517]
* VAMP1 (110580894): vesicle-associated membrane protein 1 isoform X1 [K08510]
* GOSR2 (110581248): Golgi SNAP receptor complex member 2 [K08496]
* STX17 (110581604): syntaxin-17 [K08491]
* BET1L (110582218): BET1-like protein [K08504]
* STX7 (110583061): syntaxin-7 [K08488]
* STX11 (110583348): syntaxin-11 [K08487]
* STX8 (110584495): syntaxin-8 isoform X1 [K08501]
* VAMP2 (110584527): vesicle-associated membrane protein 2 [K13504]
* SNAP23 (110585177): synaptosomal-associated protein 23 [K08508]
* VAMP5 (110587275): vesicle-associated membrane protein 5 [K08514]
* VAMP8 (110587294): vesicle-associated membrane protein 8 [K08512]
* BNIP1 (110588127): vesicle transport protein SEC20 isoform X1 [K08497]
* STX2 (110588282): syntaxin-2 isoform X1 [K08486]
* VTI1A (110589147): vesicle transport through interaction with t-SNAREs homolog 1A isoform X2 [K08493]
* STX1A (110589842): syntaxin-1A isoform X1 [K04560]
* STX4 (110589870): syntaxin-4 [K13502]
* STX1B (110589886): syntaxin-1B [K08486]
* 110590776: Golgi SNAP receptor complex member 1 [K08495]
* YKT6 (110592608): synaptobrevin homolog YKT6 isoform X1 [K08516]
* GOSR1 (110592820): Golgi SNAP receptor complex member 1 isoform X1 [K08495]
* 123326185: syntaxin-3 [K08486]
